Fatty acid biosynthesis in Slackia isoflavoniconvertens

Class: Lipid metabolism. Proteins placed by automatic annotation (unreviewed entries).

Member: 3-oxoacyl-[acyl-carrier-protein] reductase (EC 1.1.1.100). Genes: fabG (DMP05_07760, A0A3N0IB00)
  a (3R)-hydroxyacyl-[ACP] + NADP(+) = a 3-oxoacyl-[ACP] + NADPH + H(+) [RHEA:17397]
Member: beta-ketoacyl-[acyl-carrier-protein] synthase I (EC 2.3.1.41); beta-ketoacyl-[acyl-carrier-protein] synthase II (EC 2.3.1.179). Genes: fabF (DMP05_07765, A0A3N0IB28)
  a fatty acyl-[ACP] + malonyl-[ACP] + H(+) = a 3-oxoacyl-[ACP] + holo-[ACP] + CO2 [RHEA:22836]
  (9Z)-hexadecenoyl-[ACP] + malonyl-[ACP] + H(+) = 3-oxo-(11Z)-octadecenoyl-[ACP] + holo-[ACP] + CO2 [RHEA:55040]
Other members. Genes: acpP (DMP05_07745, A0A3N0I9S6), accB (DMP05_00015, A0A3N0IK09)
